2591848.3 (emmamglass/ProbioticsAndWomensHealth): Fatty Acid Degradation
Organism: Tsukamurella sputi
12 reactions and 66 genes.
The model file names no subsystems; reactions are grouped by the subsystem or pathway that their identifiers have in BiGG, VMH, KEGG or MetaCyc, so a group may be only a fragment of its pathway.
Gene identifiers with a prefix, such as tsm:ASU32_21750, appear to be sequence matches in KEGG and can belong to other species.

1. Acetyl-Coa C-Acyltransferase, Putative / 3-Ketoacyl-Coa Thiolase, Putative, EC 2.3.1.9
   2 Acetyl-CoA ⇌ Acetoacetyl-CoA + CoA  (cytosol)
   Genes: tsm:ASU32_21750 or abf:AMK58_22500 or tsm:ASU32_21785 or tsm:ASU32_01910 or tsm:ASU32_23715 or aab:A4R43_07105 or tsm:ASU32_09970 or tsm:ASU32_07140 or tsm:ASU32_21835 or tsm:ASU32_02320 or barc:AOA65_0022

2. Long-Chain-3-Hydroxyacyl-Coa Dehydrogenase, EC 1.1.1.211, 1.1.1.35
   NAD + (S)-3-Hydroxybutyryl-CoA ⇌ NADH + H+ + Acetoacetyl-CoA  (cytosol)
   Genes: sacg:FDZ84_32615 or tsm:ASU32_01915 or tsm:ASU32_23720 or cbw:RR42_s3042

3. primary_alcohol:NAD+ oxidoreductase, EC 1.1.1.1, 1.1.1.71
   1-Alcohol + NAD ⇌ NADH + H+ + RCHO  (cytosol)
   Genes: paus:NCTC13651_01146 or pca:Pcar_2506 or lbj:LBJ_2359 or mdx:BTO20_12475 or sve:SVEN_6776 or rle:pRL120042 or tpr:Tpau_3448

4. Aldehyde:NAD+ oxidoreductase, EC 1.2.1.3, 1.2.1.5
   H2O + NAD + RCHO ⇌ Fatty acid + NADH + 2 H+  (cytosol)
   Genes: sld:T261_0279

5. Butanoyl-CoA:oxygen 2-oxidoreductase, EC 1.3.3.6, 1.3.8.1, 1.3.99.-
   FAD + Butyryl-CoA ⇌ Crotonyl-CoA + FADH2  (cytosol)
   Genes: gor:KTR9_2786 or tsm:ASU32_10010 or tsm:ASU32_15775 or aef:GEV26_09225 or gps:C427_1949 or ctc:CTC_01387 or tsm:ASU32_13975 or tpr:Tpau_1850 or rrs:RoseRS_2972 or rha:RHA1_ro02754 or tsm:ASU32_17225 or rme:Rmet_3727 or gom:D7316_02529 or reh:H16_B0752 or bsem:WJ12_10885 or bic:LMTR13_05485 or ptb:DER53_04220 or tsm:ASU32_03510 or jli:EXU32_13175 or cdo:CDOO_09020 or tsm:ASU32_23370 or roa:Pd630_LPD08004 or rpa:RPA1709 or bmb:BruAb1_1314 or rha:RHA1_ro10306 or fre:Franean1_4497

6. Probable Enoyl-Coa Hydratase/Isomerase, EC 4.2.1.-, 4.2.1.17, 4.2.1.55
   H2O + Crotonyl-CoA ⇌ (S)-3-Hydroxybutyryl-CoA  (cytosol)
   Genes: tsm:ASU32_22320 or tsm:ASU32_05370 or dex:HWD60_13890 or msd:MYSTI_03118 or tsm:ASU32_21730 or tsm:ASU32_01915 or tsm:ASU32_21805 or ccai:NAS2_0987 or mgo:AFA91_12495 or tsm:ASU32_04610 or tsm:ASU32_23720 or tsm:ASU32_15795 or tsm:ASU32_21860 or tsm:ASU32_23730 or carc:NY10_1483 or nfa:NFA_42890

7. (S)-3-Hydroxybutanoyl-CoA 3-epimerase, EC 5.1.2.3
   (S)-3-Hydroxybutyryl-CoA ⇌ (R)-3-Hydroxybutanoyl-CoA  (cytosol)
   Genes: tsm:ASU32_01915 or tsm:ASU32_23720

8. Glutaryl-CoA:(acceptor) 2,3-oxidoreductase (decarboxylating), EC 1.3.99.7
   FAD + H+ + Glutaryl-CoA ⇌ CO2 + Crotonyl-CoA + FADH2  (cytosol)
   Genes: tsm:ASU32_07515 or tsm:ASU32_17335

9. Lauroyl-CoA:(acceptor) 2,3-oxidoreductase, EC 1.3.3.6, 1.3.99.-, 1.3.99.13
   (2E)-Dodecenoyl-CoA + FADH2 → Lauroyl-CoA + FAD  (cytosol)
   Genes: gor:KTR9_2786 or tsm:ASU32_10010 or tsm:ASU32_15775 or aef:GEV26_09225 or tsm:ASU32_13975 or tpr:Tpau_1850 or rrs:RoseRS_2972 or rha:RHA1_ro02754 or tsm:ASU32_17225 or rme:Rmet_3727 or gom:D7316_02529 or bsem:WJ12_10885 or bic:LMTR13_05485 or tsm:ASU32_03510 or jli:EXU32_13175 or cdo:CDOO_09020 or tsm:ASU32_23370 or roa:Pd630_LPD08004 or rpa:RPA1709 or rha:RHA1_ro10306 or fre:Franean1_4497

10. Octanoyl-CoA:oxygen 2-oxidoreductase, EC 1.3.3.6, 1.3.99.-, 1.3.99.13
   (2E)-Octenoyl-CoA + FADH2 → Octanoyl-CoA + FAD  (cytosol)
   Genes: gor:KTR9_2786 or tsm:ASU32_10010 or tsm:ASU32_15775 or aef:GEV26_09225 or tsm:ASU32_13975 or tpr:Tpau_1850 or rrs:RoseRS_2972 or rha:RHA1_ro02754 or tsm:ASU32_17225 or rme:Rmet_3727 or gom:D7316_02529 or bsem:WJ12_10885 or bic:LMTR13_05485 or tsm:ASU32_03510 or jli:EXU32_13175 or cdo:CDOO_09020 or tsm:ASU32_23370 or roa:Pd630_LPD08004 or rpa:RPA1709 or rha:RHA1_ro10306 or fre:Franean1_4497

11. Decanoyl-CoA:(acceptor) 2,3-oxidoreductase, EC 1.3.3.6, 1.3.99.-, 1.3.99.13
   (2E)-Decenoyl-CoA + FADH2 → Decanoyl-CoA + FAD  (cytosol)
   Genes: gor:KTR9_2786 or tsm:ASU32_10010 or tsm:ASU32_15775 or aef:GEV26_09225 or tsm:ASU32_13975 or tpr:Tpau_1850 or rrs:RoseRS_2972 or rha:RHA1_ro02754 or tsm:ASU32_17225 or rme:Rmet_3727 or gom:D7316_02529 or bsem:WJ12_10885 or bic:LMTR13_05485 or tsm:ASU32_03510 or jli:EXU32_13175 or cdo:CDOO_09020 or tsm:ASU32_23370 or roa:Pd630_LPD08004 or rpa:RPA1709 or rha:RHA1_ro10306 or fre:Franean1_4497

12. cis,cis-3,6-Dodecadienoyl-CoA delta3-cis-delta2-trans-isomerase, EC 5.3.3.8
   cis,cis-3,6-Dodecadienoyl-CoA ⇌ trans,cis-Lauro-2,6-dienoyl-CoA  (cytosol)
   Genes: tsm:ASU32_18150

Genes: tsm:ASU32_21750, abf:AMK58_22500, tsm:ASU32_21785, tsm:ASU32_01910, tsm:ASU32_23715, aab:A4R43_07105, tsm:ASU32_09970, tsm:ASU32_07140, tsm:ASU32_21835, tsm:ASU32_02320, barc:AOA65_0022, paus:NCTC13651_01146, pca:Pcar_2506, lbj:LBJ_2359, mdx:BTO20_12475, sve:SVEN_6776, rle:pRL120042, tpr:Tpau_3448, gor:KTR9_2786, tsm:ASU32_10010, tsm:ASU32_15775, aef:GEV26_09225, gps:C427_1949, ctc:CTC_01387, tsm:ASU32_13975, tpr:Tpau_1850, rrs:RoseRS_2972, rha:RHA1_ro02754, tsm:ASU32_17225, rme:Rmet_3727, gom:D7316_02529, reh:H16_B0752, bsem:WJ12_10885, bic:LMTR13_05485, ptb:DER53_04220, tsm:ASU32_03510, jli:EXU32_13175, cdo:CDOO_09020, tsm:ASU32_23370, roa:Pd630_LPD08004, rpa:RPA1709, bmb:BruAb1_1314, rha:RHA1_ro10306, fre:Franean1_4497, tsm:ASU32_22320, tsm:ASU32_05370, dex:HWD60_13890, msd:MYSTI_03118, tsm:ASU32_21730, tsm:ASU32_01915, tsm:ASU32_21805, ccai:NAS2_0987, mgo:AFA91_12495, tsm:ASU32_04610, tsm:ASU32_23720, tsm:ASU32_15795, tsm:ASU32_21860, tsm:ASU32_23730, carc:NY10_1483, nfa:NFA_42890, sld:T261_0279, sacg:FDZ84_32615, cbw:RR42_s3042, tsm:ASU32_07515, tsm:ASU32_17335, tsm:ASU32_18150